Mismatch repair - Megamonas funiformis
KEGG pathway mfun03430
Organism: Megamonas funiformis (Prokaryotes > Bacteria > other Bacillota > Megamonas)
Derived from the reference map by orthology, which does not show that the pathway is active here.
Class: Genetic Information Processing > Replication and repair

Genes
* mutS (GXM21_07615): DNA mismatch repair protein MutS [K03555]
* GXM21_08575: endonuclease MutS2 [K07456]
* mutL (GXM21_07620): DNA mismatch repair endonuclease MutL [K03572]
* pcrA (GXM21_04090): DNA helicase PcrA [K03657; EC 5.6.2.4]
* GXM21_05625: UvrD-helicase domain-containing protein [K03657; EC 5.6.2.4]
* GXM21_06505: exodeoxyribonuclease VII large subunit [K03601; EC 3.1.11.6]
* GXM21_07740: hypothetical protein [K03601; EC 3.1.11.6]
* xseB (GXM21_06500): exodeoxyribonuclease VII small subunit [K03602; EC 3.1.11.6]
* recJ (GXM21_09155): single-stranded-DNA-specific exonuclease RecJ [K07462; EC 3.1.-.-]
* GXM21_06870: single-stranded DNA-binding protein [K03111]
* GXM21_08160: single-stranded DNA-binding protein [K03111]
* GXM21_08185: single-stranded DNA-binding protein [K03111]
* GXM21_12775: single-stranded DNA-binding protein [K03111]
* GXM21_00085: single-stranded DNA-binding protein [K03111]
* GXM21_06585: DNA polymerase III subunit alpha [K02337; EC 2.7.7.7]
* GXM21_01660: PolC-type DNA polymerase III [K03763; EC 2.7.7.7]
* dnaN (GXM21_00010): DNA polymerase III subunit beta [K02338; EC 2.7.7.7]
* dnaX (GXM21_10215): DNA polymerase III subunit gamma/tau [K02343; EC 2.7.7.7]
* holA (GXM21_02540): DNA polymerase III subunit delta [K02340; EC 2.7.7.7]
* holB (GXM21_02640): DNA polymerase III subunit delta' [K02341; EC 2.7.7.7]
* GXM21_09885: 3'-5' exonuclease [K02342; EC 2.7.7.7]
* ligA (GXM21_04110): NAD-dependent DNA ligase LigA [K01972; EC 6.5.1.2]
* GXM21_03595: Dam family site-specific DNA-(adenine-N6)-methyltransferase [K06223; EC 2.1.1.72]
* GXM21_09755: DNA adenine methylase [K06223; EC 2.1.1.72]
* GXM21_12805: DNA adenine methylase [K06223; EC 2.1.1.72]
